# Cysteine and methionine metabolism - Stieleria neptunia
KEGG pathway snep00270
Organism: Stieleria neptunia (Prokaryotes > Bacteria > Planctomycetota > Stieleria)
Genes are placed on KEGG's reference pathway by orthology. The organism may not use every step.
Class: Metabolism > Amino acid metabolism

Cysteine biosynthesis, serine => cysteine (module M00021, complete in this genome):
Step 1: L-Serine <=> O-Acetyl-L-serine. L-Serine + Acetyl-CoA <=> O-Acetyl-L-serine + CoA (R00586, EC 2.3.1.30). Catalysed by serine O-acetyltransferase: cysE (Enr13x_13690).
Step 2: O-Acetyl-L-serine + Hydrogen sulfide => L-Cysteine. O-Acetyl-L-serine + Hydrogen sulfide <=> L-Cysteine + Acetate (R00897, EC 2.5.1.47). Catalysed by cysteine synthase: cysK1 (Enr13x_40250).

Methionine biosynthesis, aspartate => homoserine => methionine (module M00017, partly present):
Step 1: L-Aspartate => 4-Phospho-L-aspartate. ATP + L-Aspartate <=> ADP + 4-Phospho-L-aspartate (R00480, EC 2.7.2.4). Catalysed by aspartate kinase: lysC (Enr13x_56270).
Step 2: 4-Phospho-L-aspartate => L-Aspartate 4-semialdehyde. L-Aspartate 4-semialdehyde + Orthophosphate + NADP+ <=> 4-Phospho-L-aspartate + NADPH + H+ (R02291, EC 1.2.1.11). Catalysed by aspartate-semialdehyde dehydrogenase: asd (Enr13x_66980).
Step 3: L-Aspartate 4-semialdehyde <=> L-Homoserine. L-Homoserine + NAD+ <=> L-Aspartate 4-semialdehyde + NADH + H+ (R01773, EC 1.1.1.3). Catalysed by homoserine dehydrogenase: hom (Enr13x_45820). Alternatively: L-Homoserine + NADP+ <=> L-Aspartate 4-semialdehyde + NADPH + H+ (R01775, EC 1.1.1.3). Catalysed by homoserine dehydrogenase: hom.
Step 4: L-Homoserine <=> O-Succinyl-L-homoserine. Succinyl-CoA + L-Homoserine <=> CoA + O-Succinyl-L-homoserine (R01777, EC 2.3.1.46). Catalysed by homoserine O-acetyltransferase/O-succinyltransferase: metX (Enr13x_14390).
Step 5: O-Succinyl-L-homoserine => L-Cystathionine. O-Succinyl-L-homoserine + L-Cysteine <=> L-Cystathionine + Succinate (R03260, EC 2.5.1.48). Catalysed by cystathionine gamma-synthase: metC_1 (Enr13x_78810).
Step 6: From the product of step 3: L-Homoserine => O-Phospho-L-homoserine. Reaction R01771. No gene is listed for this step.
Step 7: O-Phospho-L-homoserine => L-Cystathionine. Reaction R13363. No gene is listed for this step.
Step 8: L-Cystathionine => L-Homocysteine. Reaction R01286. No gene is listed for this step.
Step 9: L-Homocysteine => L-Methionine. 5-Methyltetrahydrofolate + L-Homocysteine <=> Tetrahydrofolate + L-Methionine (R00946, EC 2.1.1.13). Catalysed by 5-methyltetrahydrofolate--homocysteine methyltransferase: metH_1 (Enr13x_13040), metH_2 (Enr13x_68520).

Methionine degradation (module M00035, partly present):
Step 1: L-Methionine => S-Adenosyl-L-methionine. Orthophosphate + Diphosphate + S-Adenosyl-L-methionine <=> ATP + L-Methionine + H2O (R00177, EC 2.5.1.6). Catalysed by S-adenosylmethionine synthetase: metK (Enr13x_72840).
Step 2: S-Adenosyl-L-methionine => S-Adenosyl-L-homocysteine. Reaction R04858. No gene is listed for this step.
Step 3: S-Adenosyl-L-homocysteine => L-Homocysteine. S-Adenosyl-L-homocysteine + H2O <=> Adenosine + L-Homocysteine (R00192, EC 3.13.2.1). Catalysed by adenosylhomocysteinase: Enr13x_32260.
Step 4: L-Serine + L-Homocysteine => L-Cystathionine. Reaction R01290. No gene is listed for this step.

Further reactions:
* S-Adenosyl-L-methionine => S-Adenosylmethioninamine. S-Adenosyl-L-methionine + H+ <=> S-Adenosylmethioninamine + CO2 (R00178, EC 4.1.1.50). Catalysed by S-adenosylmethionine decarboxylase: speH (Enr13x_29220).
* S-Adenosylmethioninamine => 5'-Methylthioadenosine. S-Adenosylmethioninamine + Putrescine <=> 5'-Methylthioadenosine + Spermidine (R01920, EC 2.5.1.16). Catalysed by spermidine synthase: speE (Enr13x_29260).
* 5-Methylthio-D-ribose => S-Methyl-5-thio-D-ribose 1-phosphate. ATP + 5-Methylthio-D-ribose <=> ADP + S-Methyl-5-thio-D-ribose 1-phosphate (R04143, EC 2.7.1.100). Catalysed by 5-methylthioribose kinase: Enr13x_34690.
* S-Methyl-5-thio-D-ribose 1-phosphate <=> S-Methyl-5-thio-D-ribulose 1-phosphate (R04420, EC 5.3.1.23). Catalysed by methylthioribose-1-phosphate isomerase: mtnA (Enr13x_35570).
* 4-Methylthio-2-oxobutanoic acid => L-Methionine. 4-Methylthio-2-oxobutanoic acid + L-Glutamate <=> L-Methionine + 2-Oxoglutarate (R07396, EC 2.6.1.57). Catalysed by aromatic-amino-acid transaminase: aspC_3 (Enr13x_78130).
* Methanethiol => L-Methionine. O-Acetyl-L-homoserine + Methanethiol <=> L-Methionine + Acetate (R00651, EC 2.5.1.49). Catalysed by O-acetylhomoserine (thiol)-lyase: mdeA (Enr13x_14400).
* L-Homoserine => O-Acetyl-L-homoserine. Acetyl-CoA + L-Homoserine <=> CoA + O-Acetyl-L-homoserine (R01776, EC 2.3.1.31). Catalysed by homoserine O-acetyltransferase/O-succinyltransferase: metX.
* O-Acetyl-L-homoserine => L-Homocysteine. O-Acetyl-L-homoserine + Hydrogen sulfide <=> L-Homocysteine + Acetate (R01287, EC 2.5.1.49). Catalysed by O-acetylhomoserine (thiol)-lyase: mdeA.
* O-Acetyl-L-homoserine => L-Homocysteine. O-Acetyl-L-homoserine + Thiosulfate + Thioredoxin + H+ <=> L-Homocysteine + Sulfite + Thioredoxin disulfide + Acetate (R02026). Catalysed by cystathionine gamma-synthase: metC_1; O-acetylhomoserine (thiol)-lyase: mdeA.
* O-Acetyl-L-homoserine => L-Cystathionine. O-Acetyl-L-homoserine + L-Cysteine <=> L-Cystathionine + Acetate (R03217, EC 2.5.1.48). Catalysed by cystathionine gamma-synthase: metC_1.
* O-Succinyl-L-homoserine => 2-Oxobutanoate. O-Succinyl-L-homoserine + H2O <=> 2-Oxobutanoate + Succinate + Ammonia (R00999, EC 2.5.1.48). Catalysed by cystathionine gamma-synthase: metC_1.
* 2-Oxobutanoate <=> (S)-2-Aminobutanoate. (S)-2-Aminobutanoate + 2-Oxoglutarate <=> 2-Oxobutanoate + L-Glutamate (R10991, EC 2.6.1.42). Catalysed by branched-chain amino acid aminotransferase: ilvE (Enr13x_48390).
* O-Succinyl-L-homoserine => L-Homocysteine. O-Succinyl-L-homoserine + Hydrogen sulfide <=> L-Homocysteine + Succinate (R01288, EC 2.5.1.48). Catalysed by cystathionine gamma-synthase: metC_1.
* Mercaptopyruvate => 3-Mercaptolactate. 3-Mercaptolactate + NAD+ <=> Mercaptopyruvate + NADH + H+ (R03104, EC 1.1.1.27). Catalysed by L-lactate dehydrogenase: ldh_1 (Enr13x_16650).
* L-Serine => Dehydroalanine. L-Serine <=> Dehydroalanine + H2O (R00590, EC 4.3.1.17). Catalysed by L-serine dehydratase: sdaA (Enr13x_48730).
* O-Phospho-L-serine <=> 3-Phosphonooxypyruvate. O-Phospho-L-serine + 2-Oxoglutarate <=> 3-Phosphonooxypyruvate + L-Glutamate (R04173, EC 2.6.1.52). Catalysed by phosphoserine aminotransferase: serC (Enr13x_67030).
* 3-Phosphonooxypyruvate <=> 3-Phospho-D-glycerate. 3-Phospho-D-glycerate + NAD+ <=> 3-Phosphonooxypyruvate + NADH + H+ (R01513, EC 1.1.1.95). Catalysed by D-3-phosphoglycerate dehydrogenase / 2-oxoglutarate reductase: serA (Enr13x_67040).
* O-Phospho-L-serine => L-Cysteine. O-Phospho-L-serine + Hydrogen sulfide <=> L-Cysteine + Orthophosphate (R07274, EC 2.5.1.47). Catalysed by cysteine synthase: cysK1.
* (2R)-3-Sulfolactate <=> 3-Sulfopyruvate. (2R)-3-Sulfolactate + NAD+ <=> 3-Sulfopyruvate + NADH + H+ (R07136, EC 1.1.1.37). Catalysed by malate dehydrogenase: mdh (Enr13x_58370).

Modules complete in this genome:
* Cysteine biosynthesis, serine => cysteine (M00021)
